Minicystis-rosea (paromita98/RECONSTRUCTION-OF-GENOME-SCALE-METABOLIC-MODEL): stearate biosynthesis II (bacteria and plants)
Organism: Minicystis rosea
95 reactions and 19 genes.

1. Butanoate:CoA ligase (AMP-forming) (rxn00873_c0), EC 6.2.1.3
   ATP + CoA + Butyrate → H+ + AMP + PPi + Butyryl-CoA  (cytosol)
   Genes: NZ_CP016211_1_3178765_3177107 or NZ_CP016211_1_8035428_8036978

2. Palmitate:CoA ligase (AMP-forming) (rxn00947_c0), EC 6.2.1.3
   ATP + CoA + Palmitate → H+ + AMP + PPi + Palmitoyl-CoA  (cytosol)
   Genes: NZ_CP016211_1_3178765_3177107 or NZ_CP016211_1_8035428_8036978

3. FACOAL140(ISO) (rxn05247_c0), EC 6.2.1.3
   ATP + CoA + fa1 → AMP + PPi + fa1coa  (cytosol)
   Genes: NZ_CP016211_1_3178765_3177107 or NZ_CP016211_1_8035428_8036978

4. FACOAL150(anteiso) (rxn05248_c0), EC 6.2.1.3
   ATP + CoA + fa4 → AMP + PPi + fa4coa  (cytosol)
   Genes: NZ_CP016211_1_3178765_3177107 or NZ_CP016211_1_8035428_8036978

5. FACOAL150(ISO) (rxn05249_c0), EC 6.2.1.3
   ATP + CoA + fa3 → AMP + PPi + fa3coa  (cytosol)
   Genes: NZ_CP016211_1_3178765_3177107 or NZ_CP016211_1_8035428_8036978

6. FACOAL160(ISO) (rxn05250_c0), EC 6.2.1.3
   ATP + CoA + fa6 → AMP + PPi + fa6coa  (cytosol)
   Genes: NZ_CP016211_1_3178765_3177107 or NZ_CP016211_1_8035428_8036978

7. FACOAL170(anteiso) (rxn05251_c0), EC 6.2.1.3
   ATP + CoA + fa12 → AMP + PPi + fa12coa  (cytosol)
   Genes: NZ_CP016211_1_3178765_3177107 or NZ_CP016211_1_8035428_8036978

8. FACOAL170(ISO) (rxn05252_c0), EC 6.2.1.3
   ATP + CoA + fa11 → AMP + PPi + fa11coa  (cytosol)
   Genes: NZ_CP016211_1_3178765_3177107 or NZ_CP016211_1_8035428_8036978

9. Dodecanoyl-[acyl-carrier protein]:malonyl-CoA C-acyltransferase(decarboxylating, oxoacyl- and enoyl-reducing) (rxn05324_c0), EC 2.3.1.86
   H+ + NADH + (2E)-Dodecenoyl-[acp] → NAD + Dodecanoyl-ACP  (cytosol)
   Genes: NZ_CP016211_1_13304001_13305551 or NZ_CP016211_1_13551650_13550145 or NZ_CP016211_1_3178756_3177104 or NZ_CP016211_1_5282130_5280631 or NZ_CP016211_1_8035431_8036960 or NZ_CP016211_1_8438867_8440465 or NZ_CP016211_1_9373393_9375018

10. dodecanoyl-[acyl-carrier-protein]:malonyl-[acyl-carrier-protein] C-acyltransferase (decarboxylating) (rxn05345_c0), EC 2.3.1.86
   H+ + Dodecanoyl-ACP + Malonyl-acyl-carrierprotein- → CO2 + 3-oxotetradecanoyl-acp + ACP  (cytosol)
   Genes: NZ_CP016211_1_13304001_13305551 or NZ_CP016211_1_13551650_13550145 or NZ_CP016211_1_13983376_13982402 or NZ_CP016211_1_3178756_3177104 or NZ_CP016211_1_3443720_3442746 or NZ_CP016211_1_5282130_5280631 or NZ_CP016211_1_5654920_5653655 or NZ_CP016211_1_5961538_5960567 or NZ_CP016211_1_8035431_8036960 or NZ_CP016211_1_8438867_8440465 or NZ_CP016211_1_9373393_9375018

11. (3R)-3-Hydroxytetradecanoyl-[acyl-carrier-protein]:NADP+ oxidoreductase (rxn05342_c0), EC 2.3.1.86
   NADP + HMA ⇌ H+ + NADPH + 3-oxotetradecanoyl-acp  (cytosol)
   Genes: NZ_CP016211_1_13304001_13305551 or NZ_CP016211_1_13551650_13550145 or NZ_CP016211_1_3178756_3177104 or NZ_CP016211_1_3427563_3426823 or NZ_CP016211_1_5282130_5280631 or NZ_CP016211_1_8035431_8036960 or NZ_CP016211_1_8438867_8440465 or NZ_CP016211_1_9373393_9375018

12. Dodecanoyl-[acyl-carrier-protein] hydrolase (rxn06556_c0), EC 3.1.2.21
   H2O + Dodecanoyl-ACP → H+ + ACP + ddca  (cytosol)
   Genes: NZ_CP016211_1_2309254_2307209 or NZ_CP016211_1_4736361_4734124 or NZ_CP016211_1_5119726_5121930 or NZ_CP016211_1_5125871_5124018 or NZ_CP016211_1_5372550_5370310

13. acyl-coenzyme A ligase (rxn09452_c0), EC 6.2.1.3
   ATP + CoA + ddca → H+ + AMP + PPi + Lauroyl-CoA  (cytosol)
   Genes: NZ_CP016211_1_3178765_3177107 or NZ_CP016211_1_8035428_8036978

14. (3R)-3-Hydroxybutanoyl-[acyl-carrier-protein] hydro-lyase (rxn05329_c0), EC 4.2.1.59, 4.2.1.58, 4.2.1.60, 4.2.1.61
   (R)-3-Hydroxybutanoyl-[acyl-carrier protein] → H2O + But-2-enoyl-[acyl-carrier protein]  (cytosol)

15. Butyryl-[acyl-carrier protein]:malonyl-CoA C-acyltransferase(decarboxylating, oxoacyl- and enoyl-reducing) (rxn05322_c0), EC 2.3.1.86
   H+ + NADH + But-2-enoyl-[acyl-carrier protein] → NAD + Butyryl-ACP  (cytosol)
   Genes: NZ_CP016211_1_13304001_13305551 or NZ_CP016211_1_13551650_13550145 or NZ_CP016211_1_3178756_3177104 or NZ_CP016211_1_5282130_5280631 or NZ_CP016211_1_8035431_8036960 or NZ_CP016211_1_8438867_8440465 or NZ_CP016211_1_9373393_9375018

16. butyryl-[acyl-carrier protein]:malonyl-[acyl-carrier-protein] C-acyltransferase (decarboxylating) (rxn05346_c0), EC 2.3.1.86
   H+ + Butyryl-ACP + Malonyl-acyl-carrierprotein- → CO2 + 3-Oxohexanoyl-[acp] + ACP  (cytosol)
   Genes: NZ_CP016211_1_13304001_13305551 or NZ_CP016211_1_13551650_13550145 or NZ_CP016211_1_13983376_13982402 or NZ_CP016211_1_3178756_3177104 or NZ_CP016211_1_3443720_3442746 or NZ_CP016211_1_5282130_5280631 or NZ_CP016211_1_5654920_5653655 or NZ_CP016211_1_5961538_5960567 or NZ_CP016211_1_8035431_8036960 or NZ_CP016211_1_8438867_8440465 or NZ_CP016211_1_9373393_9375018

17. (3R)-3-Hydroxyhexanoyl-[acyl-carrier-protein]:NADP+ oxidoreductase (rxn05337_c0), EC 2.3.1.86
   NADP + D-3-Hydroxyhexanoyl-[acp] ⇌ H+ + NADPH + 3-Oxohexanoyl-[acp]  (cytosol)
   Genes: NZ_CP016211_1_13304001_13305551 or NZ_CP016211_1_13551650_13550145 or NZ_CP016211_1_3178756_3177104 or NZ_CP016211_1_3427563_3426823 or NZ_CP016211_1_5282130_5280631 or NZ_CP016211_1_8035431_8036960 or NZ_CP016211_1_8438867_8440465 or NZ_CP016211_1_9373393_9375018

18. 3-hydroxyacyl-[acyl-carrier-protein] dehydratase (n-C4:0) (rxn07981_c0), EC 4.2.1.59, 4.2.1.58, 4.2.1.60, 4.2.1.61
   (R)-3-Hydroxyacyl-[acyl-carrier protein] ⇌ H2O + But-2-enoyl-[acyl-carrier protein]  (cytosol)

19. (3R)-3-Hydroxybutanoyl-[acyl-carrier-protein] hydro-lyase (rxn05330_c0), EC 2.3.1.86
   D-3-Hydroxyhexanoyl-[acp] ⇌ H2O + (2E)-Hexenoyl-[acp]  (cytosol)
   Genes: NZ_CP016211_1_13304001_13305551 or NZ_CP016211_1_13551650_13550145 or NZ_CP016211_1_3178756_3177104 or NZ_CP016211_1_5282130_5280631 or NZ_CP016211_1_8035431_8036960 or NZ_CP016211_1_8438867_8440465 or NZ_CP016211_1_9373393_9375018

20. Hexanoyl-[acyl-carrier protein]:malonyl-CoA C-acyltransferase(decarboxylating, oxoacyl- and enoyl-reducing) (rxn05326_c0), EC 2.3.1.86
   H+ + NADH + (2E)-Hexenoyl-[acp] → NAD + Hexanoyl-ACP  (cytosol)
   Genes: NZ_CP016211_1_13304001_13305551 or NZ_CP016211_1_13551650_13550145 or NZ_CP016211_1_3178756_3177104 or NZ_CP016211_1_5282130_5280631 or NZ_CP016211_1_8035431_8036960 or NZ_CP016211_1_8438867_8440465 or NZ_CP016211_1_9373393_9375018

21. hexanoyl-[acyl-carrier protein]:malonyl-[acyl-carrier-protein] C-acyltransferase (decarboxylating) (rxn05350_c0), EC 2.3.1.86
   H+ + Hexanoyl-ACP + Malonyl-acyl-carrierprotein- → CO2 + 3-oxooctanoyl-acp + ACP  (cytosol)
   Genes: NZ_CP016211_1_13304001_13305551 or NZ_CP016211_1_13551650_13550145 or NZ_CP016211_1_13983376_13982402 or NZ_CP016211_1_3178756_3177104 or NZ_CP016211_1_3443720_3442746 or NZ_CP016211_1_5282130_5280631 or NZ_CP016211_1_5654920_5653655 or NZ_CP016211_1_5961538_5960567 or NZ_CP016211_1_8035431_8036960 or NZ_CP016211_1_8438867_8440465 or NZ_CP016211_1_9373393_9375018

22. (3R)-3-Hydroxyoctanoyl-[acyl-carrier-protein]:NADP+ oxidoreductase (rxn05341_c0), EC 2.3.1.86
   NADP + (R)-3-Hydroxyoctanoyl-[acyl-carrier protein] ⇌ H+ + NADPH + 3-oxooctanoyl-acp  (cytosol)
   Genes: NZ_CP016211_1_13304001_13305551 or NZ_CP016211_1_13551650_13550145 or NZ_CP016211_1_3178756_3177104 or NZ_CP016211_1_3427563_3426823 or NZ_CP016211_1_5282130_5280631 or NZ_CP016211_1_8035431_8036960 or NZ_CP016211_1_8438867_8440465 or NZ_CP016211_1_9373393_9375018

23. (3R)-3-Hydroxypalmitoyl-[acyl-carrier-protein] hydro-lyase (rxn05332_c0), EC 2.3.1.86
   R-3-hydroxypalmitoyl-acyl-carrierprotein- ⇌ H2O + (2E)-Hexadecenoyl-[acp]  (cytosol)
   Genes: NZ_CP016211_1_13304001_13305551 or NZ_CP016211_1_13551650_13550145 or NZ_CP016211_1_3178756_3177104 or NZ_CP016211_1_5282130_5280631 or NZ_CP016211_1_8035431_8036960 or NZ_CP016211_1_8438867_8440465 or NZ_CP016211_1_9373393_9375018

24. Hexadecanoyl-[acyl-carrier protein]:malonyl-CoA C-acyltransferase(decarboxylating, oxoacyl- and enoyl-reducing) (rxn05328_c0), EC 2.3.1.86
   H+ + NADH + (2E)-Hexadecenoyl-[acp] → NAD + hexadecanoyl-acp  (cytosol)
   Genes: NZ_CP016211_1_13304001_13305551 or NZ_CP016211_1_13551650_13550145 or NZ_CP016211_1_3178756_3177104 or NZ_CP016211_1_5282130_5280631 or NZ_CP016211_1_8035431_8036960 or NZ_CP016211_1_8438867_8440465 or NZ_CP016211_1_9373393_9375018

25. trans hexadecenoyl-[acp] reductase (rxn08392_c0), EC 1.3.1.9
   H+ + NADH + (2E)-Hexadecenoyl-[acp] → NAD + Palmitoyl-ACP  (cytosol)

26. 3-oxoacyl-[acyl-carrier-protein] synthase (n-C18:0) (rxn08001_c0), EC 2.3.1.179, 2.3.1.41
   H+ + Malonyl-acyl-carrierprotein- + Palmitoyl-ACP → CO2 + ACP + 3-Oxooctadecanoyl-[acyl-carrier protein]  (cytosol)
   Genes: NZ_CP016211_1_5654920_5653655

27. 3-oxoacyl-[acyl-carrier-protein] reductase (n-C18:0) (rxn07992_c0), EC 1.1.1.100
   H+ + NADPH + 3-Oxooctadecanoyl-[acyl-carrier protein] ⇌ NADP + R-3-Hydroxyoctadecanoyl-acyl-carrierprotein-  (cytosol)
   Genes: NZ_CP016211_1_3427563_3426823

28. 3-hydroxyacyl-[acyl-carrier-protein] dehydratase (n-C18:0) (rxn07979_c0), EC 4.2.1.59, 4.2.1.58, 4.2.1.60, 4.2.1.61
   R-3-Hydroxyoctadecanoyl-acyl-carrierprotein- → H2O + trans-octadec-2-enoyl-[acyl-carrier protein]  (cytosol)

29. (3R)-3-Hydroxybutanoyl-[acyl-carrier-protein] hydro-lyase (rxn05334_c0), EC 2.3.1.86
   (R)-3-Hydroxyoctanoyl-[acyl-carrier protein] → H2O + (2E)-Octenoyl-[acp]  (cytosol)
   Genes: NZ_CP016211_1_13304001_13305551 or NZ_CP016211_1_13551650_13550145 or NZ_CP016211_1_3178756_3177104 or NZ_CP016211_1_5282130_5280631 or NZ_CP016211_1_8035431_8036960 or NZ_CP016211_1_8438867_8440465 or NZ_CP016211_1_9373393_9375018

30. Octanoyl-[acyl-carrier protein]:malonyl-CoA C-acyltransferase(decarboxylating, oxoacyl- and enoyl-reducing) (rxn05325_c0), EC 2.3.1.86
   H+ + NADH + (2E)-Octenoyl-[acp] → NAD + Octanoyl-ACP  (cytosol)
   Genes: NZ_CP016211_1_13304001_13305551 or NZ_CP016211_1_13551650_13550145 or NZ_CP016211_1_3178756_3177104 or NZ_CP016211_1_5282130_5280631 or NZ_CP016211_1_8035431_8036960 or NZ_CP016211_1_8438867_8440465 or NZ_CP016211_1_9373393_9375018

31. Octanoyl-[acyl-carrier protein]:malonyl-[acyl-carrier-protein] C-acyltransferase (decarboxylating) (rxn05343_c0), EC 2.3.1.86
   H+ + Octanoyl-ACP + Malonyl-acyl-carrierprotein- → CO2 + 3-oxodecanoyl-acp + ACP  (cytosol)
   Genes: NZ_CP016211_1_13304001_13305551 or NZ_CP016211_1_13551650_13550145 or NZ_CP016211_1_13983376_13982402 or NZ_CP016211_1_3178756_3177104 or NZ_CP016211_1_3443720_3442746 or NZ_CP016211_1_5282130_5280631 or NZ_CP016211_1_5654920_5653655 or NZ_CP016211_1_5961538_5960567 or NZ_CP016211_1_8035431_8036960 or NZ_CP016211_1_8438867_8440465 or NZ_CP016211_1_9373393_9375018

32. (3R)-3-Hydroxydecanoyl-[acyl-carrier-protein]:NADP+ oxidoreductase (rxn05338_c0), EC 2.3.1.86
   H+ + NADPH + 3-oxodecanoyl-acp → NADP + (R)-3-Hydroxydecanoyl-[acyl-carrier protein]  (cytosol)
   Genes: NZ_CP016211_1_13304001_13305551 or NZ_CP016211_1_13551650_13550145 or NZ_CP016211_1_3178756_3177104 or NZ_CP016211_1_3427563_3426823 or NZ_CP016211_1_5282130_5280631 or NZ_CP016211_1_8035431_8036960 or NZ_CP016211_1_8438867_8440465 or NZ_CP016211_1_9373393_9375018

33. (3R)-3-Hydroxybutanoyl-[acyl-carrier-protein] hydro-lyase (rxn05333_c0), EC 2.3.1.86
   (R)-3-Hydroxydecanoyl-[acyl-carrier protein] ⇌ H2O + (2E)-Decenoyl-[acp]  (cytosol)
   Genes: NZ_CP016211_1_13304001_13305551 or NZ_CP016211_1_13551650_13550145 or NZ_CP016211_1_3178756_3177104 or NZ_CP016211_1_5282130_5280631 or NZ_CP016211_1_8035431_8036960 or NZ_CP016211_1_8438867_8440465 or NZ_CP016211_1_9373393_9375018

34. Decanoyl-[acyl-carrier protein]:malonyl-CoA C-acyltransferase(decarboxylating, oxoacyl- and enoyl-reducing) (rxn05327_c0), EC 2.3.1.86
   H+ + NADH + (2E)-Decenoyl-[acp] → NAD + Decanoyl-ACP  (cytosol)
   Genes: NZ_CP016211_1_13304001_13305551 or NZ_CP016211_1_13551650_13550145 or NZ_CP016211_1_3178756_3177104 or NZ_CP016211_1_5282130_5280631 or NZ_CP016211_1_8035431_8036960 or NZ_CP016211_1_8438867_8440465 or NZ_CP016211_1_9373393_9375018

35. Decanoyl-[acyl-carrier protein]:malonyl-[acyl-carrier-protein] C-acyltransferase (decarboxylating) (rxn05348_c0), EC 2.3.1.86
   H+ + Decanoyl-ACP + Malonyl-acyl-carrierprotein- → CO2 + 3-oxododecanoyl-acp + ACP  (cytosol)
   Genes: NZ_CP016211_1_13304001_13305551 or NZ_CP016211_1_13551650_13550145 or NZ_CP016211_1_13983376_13982402 or NZ_CP016211_1_3178756_3177104 or NZ_CP016211_1_3443720_3442746 or NZ_CP016211_1_5282130_5280631 or NZ_CP016211_1_5654920_5653655 or NZ_CP016211_1_5961538_5960567 or NZ_CP016211_1_8035431_8036960 or NZ_CP016211_1_8438867_8440465 or NZ_CP016211_1_9373393_9375018

36. (3R)-3-Hydroxydodecanoyl-[acyl-carrier-protein]:NADP+ oxidoreductase (rxn05340_c0), EC 2.3.1.86
   NADP + D-3-Hydroxydodecanoyl-[acp] ⇌ H+ + NADPH + 3-oxododecanoyl-acp  (cytosol)
   Genes: NZ_CP016211_1_13304001_13305551 or NZ_CP016211_1_13551650_13550145 or NZ_CP016211_1_3178756_3177104 or NZ_CP016211_1_3427563_3426823 or NZ_CP016211_1_5282130_5280631 or NZ_CP016211_1_8035431_8036960 or NZ_CP016211_1_8438867_8440465 or NZ_CP016211_1_9373393_9375018

37. fatty-acyl-ACP hydrolase (rxn08433_c0), EC 3.1.2.14
   H2O + Decanoyl-ACP → H+ + ACP + Decanoate  (cytosol)

38. fatty-acid--CoA ligase (decanoate), peroxisomal (rxn09453_c0), EC 6.2.1.3
   ATP + CoA + Decanoate → H+ + AMP + PPi + Decanoyl-CoA  (cytosol)
   Genes: NZ_CP016211_1_3178765_3177107 or NZ_CP016211_1_8035428_8036978

39. fatty-acyl-ACP hydrolase (rxn08438_c0), EC 3.1.2.14
   H2O + Octanoyl-ACP → H+ + ACP + octanoate  (cytosol)

40. octanoyl-CoA ligase (rxn09444_c0), EC 6.2.1.3
   ATP + CoA + octanoate → H+ + AMP + PPi + Octanoyl-CoA  (cytosol)
   Genes: NZ_CP016211_1_3178765_3177107 or NZ_CP016211_1_8035428_8036978

41. (3R)-3-Hydroxypalmitoyl-[acyl-carrier-protein] hydro-lyase (rxn05335_c0), EC 2.3.1.86
   HMA ⇌ H2O + (2E)-Tetradecenoyl-[acp]  (cytosol)
   Genes: NZ_CP016211_1_13304001_13305551 or NZ_CP016211_1_13551650_13550145 or NZ_CP016211_1_3178756_3177104 or NZ_CP016211_1_5282130_5280631 or NZ_CP016211_1_8035431_8036960 or NZ_CP016211_1_8438867_8440465 or NZ_CP016211_1_9373393_9375018

42. Tetradecanoyl-[acyl-carrier protein]:malonyl-CoA C-acyltransferase(decarboxylating, oxoacyl- and enoyl-reducing) (rxn05323_c0), EC 2.3.1.86
   H+ + NADH + (2E)-Tetradecenoyl-[acp] → NAD + Myristoyl-ACP  (cytosol)
   Genes: NZ_CP016211_1_13304001_13305551 or NZ_CP016211_1_13551650_13550145 or NZ_CP016211_1_3178756_3177104 or NZ_CP016211_1_5282130_5280631 or NZ_CP016211_1_8035431_8036960 or NZ_CP016211_1_8438867_8440465 or NZ_CP016211_1_9373393_9375018

43. Tetradecanoyl-[acyl-carrier protein]:malonyl-[acyl-carrier-protein] C-acyltransferase (decarboxylating) (rxn05344_c0), EC 2.3.1.86
   H+ + Myristoyl-ACP + Malonyl-acyl-carrierprotein- → CO2 + 3-oxohexadecanoyl-acp + ACP  (cytosol)
   Genes: NZ_CP016211_1_13304001_13305551 or NZ_CP016211_1_13551650_13550145 or NZ_CP016211_1_13983376_13982402 or NZ_CP016211_1_3178756_3177104 or NZ_CP016211_1_3443720_3442746 or NZ_CP016211_1_5282130_5280631 or NZ_CP016211_1_5654920_5653655 or NZ_CP016211_1_5961538_5960567 or NZ_CP016211_1_8035431_8036960 or NZ_CP016211_1_8438867_8440465 or NZ_CP016211_1_9373393_9375018

44. (3R)-3-Hydroxypalmitoyl-[acyl-carrier-protein]:NADP+ oxidoreductase (rxn05336_c0), EC 2.3.1.86
   NADP + R-3-hydroxypalmitoyl-acyl-carrierprotein- ⇌ H+ + NADPH + 3-oxohexadecanoyl-acp  (cytosol)
   Genes: NZ_CP016211_1_13304001_13305551 or NZ_CP016211_1_13551650_13550145 or NZ_CP016211_1_3178756_3177104 or NZ_CP016211_1_3427563_3426823 or NZ_CP016211_1_5282130_5280631 or NZ_CP016211_1_8035431_8036960 or NZ_CP016211_1_8438867_8440465 or NZ_CP016211_1_9373393_9375018

45. fatty-acyl-ACP hydrolase (rxn08434_c0), EC 3.1.2.14
   H2O + Myristoyl-ACP → H+ + ACP + Myristic acid  (cytosol)

46. acyl-coenzyme A ligase (rxn05736_c0), EC 6.2.1.3
   ATP + CoA + Myristic acid → H+ + AMP + PPi + Myristoyl-CoA  (cytosol)
   Genes: NZ_CP016211_1_3178765_3177107 or NZ_CP016211_1_8035428_8036978

47. (3R)-3-Hydroxybutanoyl-[acyl-carrier protein]:NADP+ oxidoreductase (rxn05339_c0), EC 2.3.1.86
   NADP + (R)-3-Hydroxybutanoyl-[acyl-carrier protein] ⇌ H+ + NADPH + Acetoacetyl-ACP  (cytosol)
   Genes: NZ_CP016211_1_13304001_13305551 or NZ_CP016211_1_13551650_13550145 or NZ_CP016211_1_3178756_3177104 or NZ_CP016211_1_3427563_3426823 or NZ_CP016211_1_5282130_5280631 or NZ_CP016211_1_8035431_8036960 or NZ_CP016211_1_8438867_8440465 or NZ_CP016211_1_9373393_9375018

48. Acyl-[acyl-carrier-protein]:malonyl-[acyl-carrier-protein] C-acyltransferase (decarboxylating) (rxn05347_c0), EC 2.3.1.86
   H+ + Malonyl-acyl-carrierprotein- + Acetyl-ACP → CO2 + Acetoacetyl-ACP + ACP  (cytosol)
   Genes: NZ_CP016211_1_13304001_13305551 or NZ_CP016211_1_13551650_13550145 or NZ_CP016211_1_13983376_13982402 or NZ_CP016211_1_3178756_3177104 or NZ_CP016211_1_3443720_3442746 or NZ_CP016211_1_5282130_5280631 or NZ_CP016211_1_5654920_5653655 or NZ_CP016211_1_5961538_5960567 or NZ_CP016211_1_8035431_8036960 or NZ_CP016211_1_8438867_8440465 or NZ_CP016211_1_9373393_9375018

49. acyl-[acyl-carrier-protein]:NAD+ oxidoreductase (rxn05994_c0), EC 1.3.1.9
   H+ + NADH + trans-2,3-Dehydroacyl-[acyl-carrier protein] → NAD + Acyl-[acyl-carrier protein]  (cytosol)

50. (3R)-3-Hydroxypalmitoyl-[acyl-carrier protein] hydro-lyase (rxn06698_c0), EC 4.2.1.59, 4.2.1.58, 4.2.1.60, 4.2.1.61
   R-3-hydroxypalmitoyl-acyl-carrierprotein- ⇌ H2O + 2-Hexadecenoyl-[acyl-carrier protein]  (cytosol)

51. rxn07579 (rxn07579_c0), EC 1.3.1.9
   H+ + NADH + (2E)-Octadecenoyl-[acp] → NAD + Stearoyl-[acyl-carrier protein]  (cytosol)

52. RXN-9548 (rxn34724_c0), EC 3.1.2.14
   H2O + Stearoyl-[acyl-carrier protein] → H+ + ACP + ocdca  (cytosol)

53. acyl-coenzyme A ligase (rxn09449_c0), EC 6.2.1.3
   ATP + CoA + ocdca → H+ + AMP + PPi + strcoa  (cytosol)
   Genes: NZ_CP016211_1_3178765_3177107 or NZ_CP016211_1_8035428_8036978

54. 3-oxoacyl-[acyl-carrier-protein] synthase (n-C12:1) (rxn07997_c0), EC 2.3.1.179, 2.3.1.41
   H+ + Malonyl-acyl-carrierprotein- + cis-dec-3-enoyl-[acyl-carrier protein] → CO2 + ACP + 3-oxo-cis-dodec-5-enoyl-[acyl-carrier protein]  (cytosol)
   Genes: NZ_CP016211_1_5654920_5653655

55. 3-oxoacyl-[acyl-carrier-protein] reductase (n-C12:1) (rxn07987_c0), EC 1.1.1.100
   H+ + NADPH + 3-oxo-cis-dodec-5-enoyl-[acyl-carrier protein] ⇌ NADP + (R)-3-hydroxy-cis-dodec-5-enoyl-[acyl-carrier protein]  (cytosol)
   Genes: NZ_CP016211_1_3427563_3426823

56. 3-hydroxyacyl-[acyl-carrier-protein] dehydratase (n-C12:1) (rxn07976_c0), EC 4.2.1.59, 4.2.1.58, 4.2.1.60, 4.2.1.61
   (R)-3-hydroxy-cis-dodec-5-enoyl-[acyl-carrier protein] → H2O + trans-3-cis-5-dodecenoyl-[acyl-carrier protein]  (cytosol)

57. enoyl-[acyl-carrier-protein] reductase (NADH) (n-C12:1) (rxn08386_c0), EC 1.3.1.9
   H+ + NADH + trans-3-cis-5-dodecenoyl-[acyl-carrier protein] ⇌ NAD + cis-dodec-5-enoyl-[acyl-carrier protein]  (cytosol)

58. 3-oxoacyl-[acyl-carrier-protein] synthase (n-C14:1) (rxn07998_c0), EC 2.3.1.179, 2.3.1.41
   H+ + Malonyl-acyl-carrierprotein- + cis-dodec-5-enoyl-[acyl-carrier protein] → CO2 + ACP + 3-oxo-cis-myristol-7-eoyl-[acyl-carrier protein]  (cytosol)
   Genes: NZ_CP016211_1_5654920_5653655

59. 3-oxoacyl-[acyl-carrier-protein] reductase (n-C14:1) (rxn07989_c0), EC 1.1.1.100
   H+ + NADPH + 3-oxo-cis-myristol-7-eoyl-[acyl-carrier protein] ⇌ NADP + (R)-3-hydroxy-cis-myristol-7-eoyl-[acyl-carrier protein]  (cytosol)
   Genes: NZ_CP016211_1_3427563_3426823

60. 3-hydroxyacyl-[acyl-carrier-protein] dehydratase (n-C14:1) (rxn07977_c0), EC 4.2.1.59, 4.2.1.58, 4.2.1.60, 4.2.1.61
   (R)-3-hydroxy-cis-myristol-7-eoyl-[acyl-carrier protein] → H2O + trans-3-cis-7-myristoleoyl-[acyl-carrier protein]  (cytosol)

61. enoyl-[acyl-carrier-protein] reductase (NADH) (n-C14:1) (rxn08390_c0), EC 1.3.1.9
   H+ + NADH + trans-3-cis-7-myristoleoyl-[acyl-carrier protein] ⇌ NAD + Tetradecenoyl-ACP  (cytosol)

62. 3-oxoacyl-[acyl-carrier-protein] synthase (n-C16:1) (rxn08000_c0), EC 2.3.1.179, 2.3.1.41
   H+ + Malonyl-acyl-carrierprotein- + Tetradecenoyl-ACP → CO2 + ACP + 3-oxo-cis-palm-9-eoyl-[acyl-carrier protein]  (cytosol)
   Genes: NZ_CP016211_1_5654920_5653655

63. 3-oxoacyl-[acyl-carrier-protein] reductase (n-C16:1) (rxn07991_c0), EC 1.1.1.100
   H+ + NADPH + 3-oxo-cis-palm-9-eoyl-[acyl-carrier protein] ⇌ NADP + (R)-3-hydroxy-cis-palm-9-eoyl-[acyl-carrier protein]  (cytosol)
   Genes: NZ_CP016211_1_3427563_3426823

64. 3-hydroxyacyl-[acyl-carrier-protein] dehydratase (n-C16:1) (rxn07978_c0), EC 4.2.1.59, 4.2.1.58, 4.2.1.60, 4.2.1.61
   (R)-3-hydroxy-cis-palm-9-eoyl-[acyl-carrier protein] → H2O + trans-3-cis-9-palmitoleoyl-[acyl-carrier protein]  (cytosol)

65. enoyl-[acyl-carrier-protein] reductase (NADH) (n-C16:1) (rxn08394_c0), EC 1.3.1.9
   H+ + NADH + trans-3-cis-9-palmitoleoyl-[acyl-carrier protein] ⇌ NAD + Hexadecenoyl-ACP  (cytosol)

66. 3-oxoacyl-[acyl-carrier-protein] synthase (n-C18:1) (rxn08002_c0), EC 2.3.1.179, 2.3.1.41
   H+ + Malonyl-acyl-carrierprotein- + Hexadecenoyl-ACP → CO2 + ACP + 3-oxo-cis-vacc-11-enoyl-[acyl-carrier protein]  (cytosol)
   Genes: NZ_CP016211_1_5654920_5653655

67. 3-oxoacyl-[acyl-carrier-protein] reductase (n-C18:1) (rxn07993_c0), EC 1.1.1.100
   H+ + NADPH + 3-oxo-cis-vacc-11-enoyl-[acyl-carrier protein] ⇌ NADP + (R)-3-hydroxy-cis-vacc-11-enoyl-[acyl-carrier protein]  (cytosol)
   Genes: NZ_CP016211_1_3427563_3426823

68. 3-hydroxyacyl-[acyl-carrier-protein] dehydratase (n-C18:1) (rxn07980_c0), EC 4.2.1.59, 4.2.1.58, 4.2.1.60, 4.2.1.61
   (R)-3-hydroxy-cis-vacc-11-enoyl-[acyl-carrier protein] → H2O + trans-3-cis-11-vacceoyl-[acyl-carrier protein]  (cytosol)

69. enoyl-[acyl-carrier-protein] reductase (NADH) (n-C18:1) (rxn08398_c0), EC 1.3.1.9
   H+ + NADH + trans-3-cis-11-vacceoyl-[acyl-carrier protein] ⇌ NAD + Octadecenoyl-ACP  (cytosol)

70. fatty-acid-CoA ligase (decanoate transport via vectoral Co-A coupling) (rxn08448_c0), EC 6.2.1.3
   ATP [cytosol] + CoA [cytosol] + H+ [extracellular space] + Decanoate [extracellular space] → 2 H+ [cytosol] + AMP [cytosol] + PPi [cytosol] + Decanoyl-CoA [cytosol]
   Genes: NZ_CP016211_1_3178765_3177107 or NZ_CP016211_1_8035428_8036978

71. fatty-acid-CoA ligase (dodecanoate transport via vectoral Co-A coupling) (rxn08449_c0), EC 6.2.1.3
   ATP [cytosol] + CoA [cytosol] + H+ [extracellular space] + ddca [extracellular space] → 2 H+ [cytosol] + AMP [cytosol] + PPi [cytosol] + Lauroyl-CoA [cytosol]
   Genes: NZ_CP016211_1_3178765_3177107 or NZ_CP016211_1_8035428_8036978

72. fatty-acid-CoA ligase (tetradecanoate transport via vectoral Co-A coupling) (rxn08450_c0), EC 6.2.1.3
   ATP [cytosol] + CoA [cytosol] + H+ [extracellular space] + Myristic acid [extracellular space] → 2 H+ [cytosol] + AMP [cytosol] + PPi [cytosol] + Myristoyl-CoA [cytosol]
   Genes: NZ_CP016211_1_3178765_3177107 or NZ_CP016211_1_8035428_8036978

73. fatty-acid-CoA ligase (tetradecenoate transport via vectoral Co-A coupling) (rxn08451_c0), EC 6.2.1.3
   ATP [cytosol] + CoA [cytosol] + H+ [extracellular space] + tetradecenoate [extracellular space] → H+ [cytosol] + AMP [cytosol] + PPi [cytosol] + Tetradecenoyl-CoA [cytosol]
   Genes: NZ_CP016211_1_3178765_3177107 or NZ_CP016211_1_8035428_8036978

74. fatty-acid-CoA ligase (hexadecanoate transport via vectoral Co-A coupling) (rxn08452_c0), EC 6.2.1.3
   ATP [cytosol] + CoA [cytosol] + H+ [extracellular space] + Palmitate [extracellular space] → 2 H+ [cytosol] + AMP [cytosol] + PPi [cytosol] + Palmitoyl-CoA [cytosol]
   Genes: NZ_CP016211_1_3178765_3177107 or NZ_CP016211_1_8035428_8036978

75. fatty-acid-CoA ligase (hexadecenoate transport via vectoral Co-A coupling) (rxn08453_c0), EC 6.2.1.3
   ATP [cytosol] + CoA [cytosol] + H+ [extracellular space] + hexadecenoate [extracellular space] → H+ [cytosol] + AMP [cytosol] + PPi [cytosol] + Hexadecenoyl-CoA [cytosol]
   Genes: NZ_CP016211_1_3178765_3177107 or NZ_CP016211_1_8035428_8036978

76. fatty-acid-CoA ligase (octadecanoate transport via vectoral Co-A coupling) (rxn08454_c0), EC 6.2.1.3
   ATP [cytosol] + CoA [cytosol] + H+ [extracellular space] + ocdca [extracellular space] → 2 H+ [cytosol] + AMP [cytosol] + PPi [cytosol] + strcoa [cytosol]
   Genes: NZ_CP016211_1_3178765_3177107 or NZ_CP016211_1_8035428_8036978

77. fatty-acid-CoA ligase (octadecenoate transport via vectoral Co-A coupling) (rxn08455_c0), EC 6.2.1.3
   ATP [cytosol] + CoA [cytosol] + H+ [extracellular space] + octadecenoate [extracellular space] → H+ [cytosol] + AMP [cytosol] + PPi [cytosol] + Octadecenoyl-CoA [cytosol]
   Genes: NZ_CP016211_1_3178765_3177107 or NZ_CP016211_1_8035428_8036978

78. fatty-acid-CoA ligase (hexanoate transport via vectoral Co-A coupling) (rxn08456_c0), EC 6.2.1.3
   ATP [cytosol] + CoA [cytosol] + H+ [extracellular space] + Hexanoate [extracellular space] → 2 H+ [cytosol] + AMP [cytosol] + PPi [cytosol] + Hexanoyl-CoA [cytosol]
   Genes: NZ_CP016211_1_3178765_3177107 or NZ_CP016211_1_8035428_8036978

79. fatty-acid-CoA ligase (octanoate transport via vectoral Co-A coupling) (rxn08457_c0), EC 6.2.1.3
   ATP [cytosol] + CoA [cytosol] + H+ [extracellular space] + octanoate [extracellular space] → 2 H+ [cytosol] + AMP [cytosol] + PPi [cytosol] + Octanoyl-CoA [cytosol]
   Genes: NZ_CP016211_1_3178765_3177107 or NZ_CP016211_1_8035428_8036978

80. fatty-acid--CoA ligase (octadecynoate) (rxn09447_c0), EC 6.2.1.3
   ATP + CoA + octadecynoate → AMP + PPi + Octadecynoyl-CoA  (cytosol)
   Genes: NZ_CP016211_1_3178765_3177107 or NZ_CP016211_1_8035428_8036978

81. fatty-acyl-ACP hydrolase (rxn09456_c0), EC 3.1.2.14
   H2O + Octadecanoyl-ACP → H+ + ACP + ocdca  (cytosol)

82. fatty-acid--CoA ligase (Iso-C16:1) (rxn10019_c0), EC 6.2.1.3
   ATP + CoA + Fatty acid (Iso-C16:1) ⇌ H+ + AMP + PPi + Iso-C16:1 CoA  (cytosol)
   Genes: NZ_CP016211_1_3178765_3177107 or NZ_CP016211_1_8035428_8036978

83. fatty-acid--CoA ligase (anteiso-C17:1) (rxn10020_c0), EC 6.2.1.3
   ATP + CoA + Fatty acid (Anteiso-C17:1) ⇌ H+ + AMP + PPi + Anteiso-C17:1 CoA  (cytosol)
   Genes: NZ_CP016211_1_3178765_3177107 or NZ_CP016211_1_8035428_8036978

84. fatty-acid--CoA ligase (Iso-C17:1) (rxn10021_c0), EC 6.2.1.3
   ATP + CoA + Fatty acid (Iso-C17:1) ⇌ H+ + AMP + PPi + Iso-C17:1 CoA  (cytosol)
   Genes: NZ_CP016211_1_3178765_3177107 or NZ_CP016211_1_8035428_8036978

85. fatty-acid--CoA ligase (Iso-C14:0) (rxn10404_c0), EC 6.2.1.3
   ATP + CoA + fa1 → AMP + PPi + Iso-C14:0 CoA  (cytosol)
   Genes: NZ_CP016211_1_3178765_3177107 or NZ_CP016211_1_8035428_8036978

86. fatty-acid--CoA ligase (anteiso-C15:0) (rxn10405_c0), EC 6.2.1.3
   ATP + CoA + fa4 → AMP + PPi + Anteiso-C15:0 CoA  (cytosol)
   Genes: NZ_CP016211_1_3178765_3177107 or NZ_CP016211_1_8035428_8036978

87. fatty-acid--CoA ligase (Iso-C15:0) (rxn10406_c0), EC 6.2.1.3
   ATP + CoA + fa3 → AMP + PPi + Iso-C15:0 CoA  (cytosol)
   Genes: NZ_CP016211_1_3178765_3177107 or NZ_CP016211_1_8035428_8036978

88. fatty-acid--CoA ligase (Iso-C16:0) (rxn10407_c0), EC 6.2.1.3
   ATP + CoA + fa6 → AMP + PPi + Iso-C16:0 CoA  (cytosol)
   Genes: NZ_CP016211_1_3178765_3177107 or NZ_CP016211_1_8035428_8036978

89. fatty-acid--CoA ligase (Iso-C17:0) (rxn10409_c0), EC 6.2.1.3
   ATP + CoA + fa11 → AMP + PPi + Iso-C17:0 CoA  (cytosol)
   Genes: NZ_CP016211_1_3178765_3177107 or NZ_CP016211_1_8035428_8036978

90. acyl coa transferase (c18:1(c9)) (rxn12282_c0), EC 6.2.1.3
   ATP + CoA + Oleate → H+ + AMP + PPi + cis-octadec-9-enoyl-coa  (cytosol)
   Genes: NZ_CP016211_1_3178765_3177107 or NZ_CP016211_1_8035428_8036978

91. b-ketoacyl synthetase (Iso-C14:0) (rxn13667_c0), EC 2.3.1.179, 2.3.1.41
   12 H+ + 8 NADPH + 4 Malonyl-acyl-carrierprotein- + Iso-C6:0 ACP → 4 CO2 + 4 H2O + 8 NADP + 4 ACP + Iso-C14:0 ACP  (cytosol)
   Genes: NZ_CP016211_1_5654920_5653655

92. b-ketoacyl synthetase (Iso-C15:0) (rxn13668_c0), EC 2.3.1.179, 2.3.1.41
   12 H+ + 8 NADPH + 4 Malonyl-acyl-carrierprotein- + Iso-C7:0 ACP → 4 CO2 + 4 H2O + 8 NADP + 4 ACP + iso-C15:0 ACP  (cytosol)
   Genes: NZ_CP016211_1_5654920_5653655

93. b-ketoacyl synthetase (C15:0) (rxn13669_c0), EC 2.3.1.179, 2.3.1.41
   15 H+ + 10 NADPH + 5 Malonyl-acyl-carrierprotein- + Fatty Acid (n-C5:0 ACP) → 5 CO2 + 5 H2O + 10 NADP + 5 ACP + pentadecanoyl-ACP (n-C15:0ACP)  (cytosol)
   Genes: NZ_CP016211_1_5654920_5653655

94. b-ketoacyl synthetase (Iso-C16:0) (rxn13671_c0), EC 2.3.1.179, 2.3.1.41
   15 H+ + 10 NADPH + 5 Malonyl-acyl-carrierprotein- + Iso-C6:0 ACP → 5 CO2 + 5 H2O + 10 NADP + 5 ACP + Iso-C16:0 ACP  (cytosol)
   Genes: NZ_CP016211_1_5654920_5653655

95. b-ketoacyl synthetase (C17:0) (rxn13673_c0), EC 2.3.1.179, 2.3.1.41
   18 H+ + 12 NADPH + 6 Malonyl-acyl-carrierprotein- + Fatty Acid (n-C5:0 ACP) → 6 CO2 + 6 H2O + 12 NADP + 6 ACP + heptadecanoyl-ACP (n-C17:0ACP)  (cytosol)
   Genes: NZ_CP016211_1_5654920_5653655